Monobactam biosynthesis - Enterococcus silesiacus
KEGG pathway ess00261
Organism: Enterococcus silesiacus (Prokaryotes > Bacteria > Bacilli > Enterococcus)
Derived from the reference map by orthology, which does not show that the pathway is active here.
Class: Metabolism > Biosynthesis of other secondary metabolites

[Reactions]
* L-Aspartate => 4-Phospho-L-aspartate. ATP + L-Aspartate <=> ADP + 4-Phospho-L-aspartate (R00480, EC 2.7.2.4). Catalysed by aspartate kinase: ATZ33_10020.
* Pyruvate + L-Aspartate 4-semialdehyde => (2S,4S)-4-Hydroxy-2,3,4,5-tetrahydrodipicolinate. L-Aspartate 4-semialdehyde + Pyruvate <=> (2S,4S)-4-Hydroxy-2,3,4,5-tetrahydrodipicolinate + H2O (R10147, EC 4.3.3.7). Catalysed by 4-hydroxy-tetrahydrodipicolinate synthase: ATZ33_02500, ATZ33_04870, ATZ33_17735.
* (2S,4S)-4-Hydroxy-2,3,4,5-tetrahydrodipicolinate => 2,3,4,5-Tetrahydrodipicolinate. 2,3,4,5-Tetrahydrodipicolinate + NAD+ + H2O <=> (2S,4S)-4-Hydroxy-2,3,4,5-tetrahydrodipicolinate + NADH + H+ (R04198, EC 1.17.1.8). Catalysed by 4-hydroxy-tetrahydrodipicolinate reductase: ATZ33_04275.
* (2S,4S)-4-Hydroxy-2,3,4,5-tetrahydrodipicolinate => 2,3,4,5-Tetrahydrodipicolinate. 2,3,4,5-Tetrahydrodipicolinate + NADP+ + H2O <=> (2S,4S)-4-Hydroxy-2,3,4,5-tetrahydrodipicolinate + NADPH + H+ (R04199, EC 1.17.1.8). Catalysed by 4-hydroxy-tetrahydrodipicolinate reductase: ATZ33_04275.

[Other genes on the map]
* ATZ33_02495: aspartate-semialdehyde dehydrogenase [K00133; EC 1.2.1.11]
